One subsystem of EMBL GEMs Cardinium endosymbiont cBtQ1 of Bemisia tabaci, a genome-scale metabolic model of Cardinium endosymbiont cBtQ1 of Bemisia tabaci: 4 reactions and 1 gene.
The model file names no subsystems; reactions are grouped by the subsystem or pathway that their identifiers have in BiGG, VMH, KEGG or MetaCyc, so a group may be only a fragment of its pathway.

1. Dihydrodipicolinate reductase (NADH) reversible, EC 1.3.1.26
   2,3-Dihydrodipicolinate + H+ + NADH ⇌ NAD+ + 2,3,4,5-Tetrahydrodipicolinate  (cytosol)

2. L-2,3,4,5-tetrahydrodipicolinate N2-acetyltransferase, EC 2.3.1.89
   Acetyl-CoA + H2O + 2,3,4,5-Tetrahydrodipicolinate → CoA + N-Acetyl-L-2-amino-6-oxopimelate  (cytosol)
   Genes: WP_051602236.1

3. E N-acetyl-L,L-diaminopimelate aminotransferase, EC 2.6.1.-
   L-Glutamate + N-Acetyl-L-2-amino-6-oxopimelate ⇌ 2-Oxoglutarate + N6-Acetyl-LL-2,6-diaminoheptanedioate  (cytosol)

4. N-acetyl-L,L-diaminopimelate deacetylase, EC 3.5.1.47
   H2O + N6-Acetyl-LL-2,6-diaminoheptanedioate ⇌ LL-2,6-Diaminoheptanedioate + Acetate  (cytosol)

Subsystem: Lysine biosynthesis